Cellular respiration > glycolysis > methylglyoxal degradation > hydroxy-acyl-glutathione hydrolase (GLX2)
Marchantia polymorpha, MapMan bin assignment (MapMan store resource 538)

Identifier: 2.1.2.2
Parent bin: Cellular respiration > glycolysis > methylglyoxal degradation

Genes assigned to this bin (2):
- mapoly0204s0009
- mapoly0204s0005
